L-isoleucine biosynthesis in Francisella tularensis subsp. tularensis SCHU S4

Class: Amino-acid biosynthesis. Proteins placed by automatic annotation (unreviewed entries).

Sub-pathway: L-isoleucine from 2-oxobutanoate
Step 4 of 4: branched-chain-amino-acid transaminase (EC 2.6.1.42). Genes: ilvE (FTT_0251, Q5NI39)
  L-valine + 2-oxoglutarate = 3-methyl-2-oxobutanoate + L-glutamate [RHEA:24813]
  L-leucine + 2-oxoglutarate = 4-methyl-2-oxopentanoate + L-glutamate [RHEA:18321]
  L-isoleucine + 2-oxoglutarate = (S)-3-methyl-2-oxopentanoate + L-glutamate [RHEA:24801]
